# Protein translocation > nucleus > nucleocytoplasmic transport > nuclear pore complex (NPC) > outer ring > scaffold nucleoporin (SEH1)

Organism: Beta vulgaris
Source: MapMan bin assignment (PLAZA 5.0)

Genes assigned to this bin (1):
- EL10Ac5g12895

Identifier: 23.5.1.1.1.7
Parent bin: Protein translocation > nucleus > nucleocytoplasmic transport > nuclear pore complex (NPC) > outer ring
